EMBL GEMs Nesiotobacter exalbescens DSM 16456: Cysteine Metabolism
Organism: Nesiotobacter exalbescens DSM 16456
12 reactions and 21 genes.
The model file names no subsystems; reactions are grouped by the subsystem or pathway that their identifiers have in BiGG, VMH, KEGG or MetaCyc, so a group may be only a fragment of its pathway.

1. Alanyl aminopeptidase (cys-gly) (AMPTASECG), EC 3.4.13.18
   Cys-Gly + H2O => L-Cysteine + Glycine  (cytosol)
   Genes: WP_028482775.1 or WP_028482972.1 or WP_081657461.1

2. Cysteine synthase  Thiosulfate (AHSERL4), EC 2.5.1.47, 2.5.1.49, 4.2.99.8
   O-Acetyl-L-serine + Reduced thioredoxin + Thiosulfate <=> Acetate + L-Cysteine + H+ + Sulfite + Oxidized thioredoxin  (cytosol)
   Genes: WP_028480417.1

3. Cysteine Desulfhydrase (CYSDS), EC 4.4.1.8
   L-Cysteine + H2O => Hydrogen sulfide + Ammonium + Pyruvate  (cytosol)
   Genes: WP_028481448.1 or WP_036489296.1

4. Cysteine synthase (CYSS), EC 2.5.1.65
   O-Acetyl-L-serine + Hydrogen sulfide => Acetate + L-Cysteine + H+  (cytosol)
   Genes: WP_028480417.1 or WP_028480822.1 or WP_028480846.1 or WP_036489437.1

5. Cysteine synthase (CYSS_2), EC 2.5.1.47, 2.5.1.65
   O-Acetyl-L-serine + Hydrogen sulfide => Acetate + L-Cysteine  (cytosol)
   Genes: WP_028480417.1

6. Sulfate adenyltransferase (SADT2), EC 2.7.7.4
   ATP + GTP + H2O + Sulfate => Adenosine 5'-phosphosulfate + GDP + Phosphate + Diphosphate  (cytosol)
   Genes: WP_028481400.1 or (WP_028481017.1 and WP_036490310.1)

7. Adenylyl-sulfate kinase (ADSK), EC 2.7.1.25
   Adenosine 5'-phosphosulfate + ATP => ADP + H+ + 3'-Phosphoadenylyl sulfate  (cytosol)

8. Phosphoadenylyl-sulfate reductase (thioredoxin) (PAPSR), EC 1.8.4.8
   3'-Phosphoadenylyl sulfate + Reduced thioredoxin => 2 H+ + Adenosine 3',5'-bisphosphate + Sulfite + Oxidized thioredoxin  (cytosol)
   Genes: WP_028480616.1 or WP_028482146.1

9. 3',5'-bisphosphate nucleotidase (BPNT), EC 3.1.3.7
   H2O + Adenosine 3',5'-bisphosphate => AMP + Phosphate  (cytosol)
   Genes: WP_028480990.1 or WP_028481016.1 or WP_028482506.1

10. Phosphoadenylyl-sulfate reductase (glutaredoxin) (PAPSR2), EC 1.8.4.8
   Glutaredoxin (reduced) + 3'-Phosphoadenylyl sulfate => Glutaredoxin (oxidized) + 2 H+ + Adenosine 3',5'-bisphosphate + Sulfite  (cytosol)
   Genes: WP_028481320.1

11. Serine O-acetyltransferase (SERAT), EC 2.3.1.30
   Acetyl-CoA + L-Serine <=> O-Acetyl-L-serine + CoA  (cytosol)
   Genes: WP_028480281.1 or WP_028482743.1

12. O-acetyl-L-serine sulfhydrylase (SLCYSS), EC 2.5.1.47
   O-Acetyl-L-serine + Thiosulfate => Acetate + S-Sulfo-L-cysteine  (cytosol)
   Genes: WP_028480417.1 or WP_028481093.1

Genes: WP_028480417.1, WP_028482775.1, WP_028482972.1, WP_081657461.1, WP_028480990.1, WP_028481016.1, WP_028482506.1, WP_028481448.1, WP_036489296.1, WP_028480822.1, WP_028480846.1, WP_036489437.1, WP_028480616.1, WP_028482146.1, WP_028481320.1, WP_028481400.1, WP_028481017.1, WP_036490310.1, WP_028480281.1, WP_028482743.1, WP_028481093.1